A KEGG organism pathway
Organism: Myotis brandtii (Brandt's bat) (Eukaryotes > Animals > Mammals > Chiroptera)
Genes are placed on KEGG's reference pathway by orthology. The organism may not use every step.

## Interactions and regulation (reference wiring, genes placed by orthology)
  Ethanol inhibits GRIN1 group (GRIN1, GRIN2A, GRIN2B, GRIN2C, GRIN2D, GRIN3A, GRIN3B).
  HDAC1 group (HDAC1, HDAC2, HDAC3, HDAC4, HDAC5, HDAC6, HDAC7, HDAC8, HDAC9, HDAC10, HDAC11, 102243365 [HDAC8], 102260131 [HDAC8]) binds the complex of Myosin-Ig group (Myosin-Ig, 102239790 [H2A], 102242759 [H2A], 102244294 [H2A], 102244727 [H2A], 102245702 [H2A], 102246133 [H2A], 102246992 [H2A], 102247075 [H2A], 102247835 [H2A], 102248731 [H2A], 102248938 [H2A], 102254915 [H2A], 102255879 [H2A], 102256783 [H2A], 102257377 [H2A], 102257378 [H2A], 102257995 [H2A], 102259197 [H2A], 102259486 [H2A], 102261447 [H2A], 102262043 [H2A], 102262693 [H2A]) + 102238854 [H2B] group (102238854 [H2B], 102244425 [H2B], 102245530 [H2B], 102246756 [H2B], 102247655 [H2B], 102248427 [H2B], 102248631 [H2B], 102249328 [H2B], 102257064 [H2B], 102258300 [H2B], 102258591 [H2B], 102258885 [H2B], 102259473 [H2B], 102259783 [H2B], 102261741 [H2B], 102262666 [H2B], 106723539 [H2B], 106723685 [H2B]).
  HAT1 binds the complex of 102239468 [H4] group (102239468 [H4], 102249029 [H4], 102262352 [H4], 106723569 [H4], 106725562 [H4], 106725563 [H4], 106726313 [H4], 106726560 [H4]) + H3F3A group (H3F3A, H3F3B, 102245818 [H3], 102247369 [H3], 102248135 [H3], 102255423 [H3], 102255723 [H3], 102258299 [H3], 102258392 [H3], 102262979 [H3], 102264202 [H3], 106725561 [H3], 106726558 [H3]).
  Dopamine activates DRD2 and DRD1.
  DRD2 activates GNAI3 group (GNAI3, GNAI2, GNAI1, GNAO1, GNB1, GNB2, GNB3, GNB4, GNB5, GNG2, GNG4, GNG5, GNG7, GNG11, GNG12, GNG13, GNGT2, 102252218 [GNB4], 102258952 [GNG5], 102263275 [GNG5], 102250013 [GNG10], 102263426 [GNG11], 102240295 [GNG12]).
  GNAI3 group activates ADCY5.
  ADCY5 activates 3',5'-Cyclic AMP.
  3',5'-Cyclic AMP activates PRKACB/PRKACA.
  PRKACB/PRKACA activates CREB1 group (CREB1, ATF2, ATF4, CREB3, CREB3L1, CREB3L2, CREB3L3, CREB3L4, CREB5, ATF6B) by phosphorylation.
  CREB1 group induces expression of CRH/106724162 [CRH], NPY and BDNF.
  BDNF activates NTRK2.
  DRD1 activates 102252262 [GNAS]/102255448 [GNAS].
  102252262 [GNAS]/102255448 [GNAS] activates ADCY5.
  Ethanol inhibits SLC29A2/SLC29A3/SLC29A1.
  Adenosine activates ADORA2A/ADORA2B.
  ADORA2A/ADORA2B activates 102252262 [GNAS]/102255448 [GNAS].
  SOS1/SOS2 activates HRAS/KRAS/NRAS.
  HRAS/KRAS/NRAS activates ARAF/BRAF/RAF1.
  ARAF/BRAF/RAF1 activates MAP2K1 by phosphorylation.
  MAP2K1 activates MAPK1/MAPK3 by phosphorylation.
  MAPK1/MAPK3 indirectly induces expression of PDYN.
  CALML6 group (CALML6, CALML4, CALM2, CALM1, CALM3, CALML3, CALML5, 102256865 [CALM]) activates CAMKK1/CAMKK2 and HRAS/KRAS/NRAS.
  MAPK1/MAPK3 indirectly activates CREB1 group.
  CREB1 group induces expression of FOSB.
  CAMKK1/CAMKK2 activates CAMK4.
  CAMK4 activates CREB1 group by phosphorylation.
  PKIA inhibits PRKACB/PRKACA.
  PRKACB/PRKACA activates PPP1R1B and GRIN1 group by phosphorylation.
  PPP1R1B inhibits PPP1CC group (PPP1CC, PPP1CA, PPP1CB, 102253559 [PPP1C]).
  PPP1CC group inhibits GRIN1 group by dephosphorylation.

## Genes
  MAOA (102262229): amine oxidase [flavin-containing] A [K00274; EC 1.4.3.4]
  MAOB (102262546): monoamine oxidase B [K00274; EC 1.4.3.4]
  CAMKK1 (102261966): calcium/calmodulin dependent protein kinase kinase 1 [K00908; EC 2.7.11.17]
  DDC (102254659): dopa decarboxylase [K01593; EC 4.1.1.28, 4.1.1.105]
  CALML6 (102240022): calmodulin like 6 [K02183]
  CALML4 (102242522): calmodulin like 4 [K02183]
  CALM2 (102244216): calmodulin 2 [K02183]
  CALM1 (102251233): calmodulin 1 [K02183]
  CALM3 (102251350): calmodulin 3 [K02183]
  CALML3 (102253504): calmodulin-like protein 3 [K02183]
  CALML5 (102253811): calmodulin like 5 [K02183]
  102256865: calmodulin [K02183]
  HRAS (102263667): HRas proto-oncogene, GTPase [K02833]
  SOS1 (102252301): SOS Ras/Rac guanine nucleotide exchange factor 1 [K03099]
  SOS2 (102259408): SOS Ras/Rho guanine nucleotide exchange factor 2 [K03099]
  DRD1 (102248577): dopamine receptor D1 [K04144]
  DRD2 (102238602): dopamine receptor D2 [K04145]
  ADORA2A (102250018): adenosine A2a receptor [K04266]
  ADORA2B (102260920): adenosine A2b receptor [K04267]
  PRKACB (102244919): protein kinase cAMP-activated catalytic subunit beta [K04345; EC 2.7.11.11]
  PRKACA (102252927): protein kinase cAMP-activated catalytic subunit alpha [K04345; EC 2.7.11.11]
  102240295: guanine nucleotide-binding protein G(I)/G(S)/G(O) subunit gamma-7 [K04347]
  GNG12 (102242875): G protein subunit gamma 12 [K04347]
  BDNF (102247090): brain derived neurotrophic factor [K04355]
  NTRK2 (102238774): neurotrophic receptor tyrosine kinase 2 [K04360; EC 2.7.10.1]
  GRB2 (102241832): growth factor receptor bound protein 2 [K04364]
  BRAF (102260644): B-Raf proto-oncogene, serine/threonine kinase [K04365; EC 2.7.11.1]
  RAF1 (102254003): Raf-1 proto-oncogene, serine/threonine kinase [K04366; EC 2.7.11.1]
  MAP2K1 (102240696): mitogen-activated protein kinase kinase 1 [K04368; EC 2.7.12.2]
  MAPK1 (102245641): mitogen-activated protein kinase 1 [K04371; EC 2.7.11.24]
  MAPK3 (102255250): mitogen-activated protein kinase 3 [K04371; EC 2.7.11.24]
  ATF4 (102238786): activating transcription factor 4 [K04374]
  ATF2 (102241887): activating transcription factor 2 [K04450]
  GNAO1 (102263380): G protein subunit alpha o1 [K04534]
  GNB1 (102257321): G protein subunit beta 1 [K04536]
  GNB2 (102257762): G protein subunit beta 2 [K04537]
  102252218: guanine nucleotide-binding protein subunit beta-4-like [K04538]
  GNB4 (102263696): G protein subunit beta 4 [K04538]
  GNB5 (102242731): G protein subunit beta 5 [K04539]
  GNG4 (102259768): G protein subunit gamma 4 [K04541]
  GNG5 (102250530): G protein subunit gamma 5 [K04542]
  102258952: guanine nucleotide-binding protein G(I)/G(S)/G(O) subunit gamma-5 [K04542]
  102263275: guanine nucleotide-binding protein G(I)/G(S)/G(O) subunit gamma-5 [K04542]
  GNG7 (102238618): G protein subunit gamma 7 [K04543]
  102250013: guanine nucleotide-binding protein G(I)/G(S)/G(O) subunit gamma-10 [K04545]
  GNG11 (102254808): guanine nucleotide-binding protein G(I)/G(S)/G(O) subunit gamma-11 [K04546]
  102263426: guanine nucleotide-binding protein G(I)/G(S)/G(O) subunit gamma-11 [K04546]
  GNG13 (102257413): G protein subunit gamma 13 [K04547]
  GNGT2 (102252604): G protein subunit gamma transducin 2 [K04549]
  GNAI3 (102239557): G protein subunit alpha i3 [K04630]
  GNAI2 (102249318): G protein subunit alpha i2 [K04630]
  GNAI1 (102256872): G protein subunit alpha i1 [K04630]
  102252262: guanine nucleotide-binding protein G(s) subunit alpha isoforms short [K04632]
  102255448: neuroendocrine secretory protein 55 [K04632]
  SLC6A3 (102244563): solute carrier family 6 member 3 [K05036]
  GRIN1 (102240692): glutamate ionotropic receptor NMDA type subunit 1 [K05208]
  GRIN2A (102245838): glutamate ionotropic receptor NMDA type subunit 2A [K05209]
  GRIN2B (102249136): glutamate ionotropic receptor NMDA type subunit 2B [K05210]
  GRIN2C (102264015): glutamate ionotropic receptor NMDA type subunit 2C [K05211]
  GRIN2D (102257658): glutamate ionotropic receptor NMDA type subunit 2D [K05212]
  GRIN3A (102257766): glutamate ionotropic receptor NMDA type subunit 3A [K05213]
  GRIN3B (102257196): glutamate ionotropic receptor NMDA type subunit 3B [K05214]
  NPY (102263120): neuropeptide Y [K05232]
  CRH (102257606): corticotropin releasing hormone [K05256]
  106724162: corticoliberin-like [K05256]
  CAMK4 (102254489): calcium/calmodulin dependent protein kinase IV [K05869; EC 2.7.11.17]
  CREB1 (102246867): cAMP responsive element binding protein 1 [K05870]
  HDAC1 (102242800): histone deacetylase 1 [K06067; EC 3.5.1.98]
  HDAC2 (102243153): histone deacetylase 2 [K06067; EC 3.5.1.98]
  PPP1CC (102239740): protein phosphatase 1 catalytic subunit gamma [K06269; EC 3.1.3.16]
  PPP1CA (102244214): protein phosphatase 1 catalytic subunit alpha [K06269; EC 3.1.3.16]
  PPP1CB (102248545): protein phosphatase 1 catalytic subunit beta [K06269; EC 3.1.3.16]
  102253559: serine/threonine-protein phosphatase PP1-gamma catalytic subunit [K06269; EC 3.1.3.16]
  SHC1 (102245916): SHC adaptor protein 1 [K06279]
  CAMKK2 (102250560): calcium/calmodulin dependent protein kinase kinase 2 [K07359; EC 2.7.11.17]
  GNB3 (102262102): G protein subunit beta 3 [K07825]
  GNG2 (102253997): G protein subunit gamma 2 [K07826]
  KRAS (102244940): KRAS proto-oncogene, GTPase [K07827]
  NRAS (102247606): neuroblastoma RAS viral oncogene homolog [K07828]
  ADCY5 (102257731): adenylate cyclase 5 [K08045; EC 4.6.1.1]
  SLC18A1 (102246774): solute carrier family 18 member A1 [K08155]
  ARAF (102241454): A-Raf proto-oncogene, serine/threonine kinase [K08845; EC 2.7.11.1]
  FOSB (102254662): FosB proto-oncogene, AP-1 transcription factor subunit [K09029]
  CREB5 (102240701): cAMP responsive element binding protein 5 [K09047]
  CREB3 (102241829): cAMP responsive element binding protein 3 [K09048]
  CREB3L1 (102244833): cAMP responsive element binding protein 3 like 1 [K09048]
  CREB3L2 (102245296): cAMP responsive element binding protein 3 like 2 [K09048]
  CREB3L3 (102251355): cAMP responsive element binding protein 3 like 3 [K09048]
  CREB3L4 (102258024): cAMP responsive element binding protein 3 like 4 [K09048]
  ATF6B (102261840): activating transcription factor 6 beta [K09049]
  102239790: histone H2A type 1 [K11251]
  102242759: histone H2A type 1 [K11251]
  102244294: core histone macro-H2A.2 [K11251]
  102244727: histone H2A type 1 [K11251]
  102245702: histone H2A type 1 [K11251]
  102246133: histone H2A type 1 [K11251]
  102246992: histone H2A.Z [K11251]
  102247075: histone H2A type 1 [K11251]
  102247835: histone H2A type 2-A [K11251]
  102248731: histone H2A type 2-C [K11251]
  102248938: histone H2A type 2-B [K11251]
  102254915: histone H2A.Z [K11251]
  102255879: histone H2A-Bbd type 2/3 [K11251]
  102256783: core histone macro-H2A.1 [K11251]
  102257377: histone H2A type 1 [K11251]
  102257378: histone H2A type 1-C [K11251]
  102257995: histone H2A type 2-C-like [K11251]
  Myosin-Ig (102259182): histone H2A.V [K11251]
  102259197: histone H2A-Bbd type 2/3 [K11251]
  102259486: histone H2A-Bbd type 2/3 [K11251]
  102261447: histone H2A type 1 [K11251]
  102262043: histone H2A type 1 [K11251]
  102262693: histone H2A.J [K11251]
  102238854: histone H2B type 1 [K11252]
  102244425: histone H2B type 1 [K11252]
  102245530: histone H2B type 1 [K11252]
  102246756: histone H2B type 1 [K11252]
  102247655: histone H2B type 1 [K11252]
  102248427: histone H2B type 2-E [K11252]
  102248631: histone H2B type 1 [K11252]
  102249328: histone H2B type 2-F [K11252]
  102257064: histone H2B type 1-A [K11252]
  102258300: histone H2B type 1-A [K11252]
  102258591: histone H2B type 1 [K11252]
  102258885: histone H2B type 1 [K11252]
  102259473: histone H2B type 1 [K11252]
  102259783: histone H2B type 1 [K11252]
  102261741: histone H2B type 1-B [K11252]
  102262666: histone H2B type 1 [K11252]
  106723539: histone H2B type 1-like [K11252]
  106723685: histone H2B-like [K11252]
  H3F3A (102238947): H3 histone, family 3A [K11253]
  102245818: histone H3.3-like [K11253]
  102247369: histone H3.1 [K11253]
  102248135: histone H3.1 [K11253]
  102255423: histone H3.3 [K11253]
  102255723: histone H3.3 [K11253]
  102258299: histone H3.1 [K11253]
  102258392: histone H3.3 [K11253]
  H3F3B (102262784): H3 histone, family 3B [K11253]
  102262979: uncharacterized LOC102262979 [K11253]
  102264202: histone H3.1-like [K11253]
  106725561: histone H3.3-like [K11253]
  106726558: histone H3.3 [K11253]
  102239468: histone H4 [K11254]
  102249029: histone H4 [K11254]
  102262352: histone H4 [K11254]
  106723569: histone H4 [K11254]
  106725562: histone H4 [K11254]
  106725563: histone H4 [K11254]
  106726313: histone H4 [K11254]
  106726560: histone H4 [K11254]
  HAT1 (102259546): histone acetyltransferase 1 [K11303; EC 2.3.1.48]
  HDAC3 (102251571): histone deacetylase 3 [K11404; EC 3.5.1.98]
  HDAC8 (102241535): histone deacetylase 8 [K11405; EC 3.5.1.98]
  102243365: histone deacetylase 8-like [K11405; EC 3.5.1.98]
  102260131: histone deacetylase 8 [K11405; EC 3.5.1.98]
  HDAC4 (102246168): histone deacetylase 4 [K11406; EC 3.5.1.98]
  HDAC5 (102247726): histone deacetylase 5 [K11406; EC 3.5.1.98]
  HDAC6 (102261327): histone deacetylase 6 [K11407; EC 3.5.1.98]
  HDAC7 (102242095): histone deacetylase 7 [K11408; EC 3.5.1.98]
  HDAC9 (102248540): histone deacetylase 9 [K11409; EC 3.5.1.98]
  HDAC11 (102247937): histone deacetylase 11 [K11418; EC 3.5.1.98]
  SLC29A2 (102239287): solute carrier family 29 member 2 [K15014]
  SLC29A3 (102246519): solute carrier family 29 member 3 [K15014]
  SLC29A1 (102261544): solute carrier family 29 member 1 (Augustine blood group) [K15014]
  PPP1R1B (102245087): protein phosphatase 1 regulatory inhibitor subunit 1B [K15494]
  PDYN (102261808): prodynorphin [K15840]
  PKIA (102261073): cAMP-dependent protein kinase inhibitor alpha [K15985]
  SHC2 (102251506): SHC adaptor protein 2 [K17447]
  SHC3 (102245983): SHC adaptor protein 3 [K17448]
  SHC4 (102239285): SHC adaptor protein 4 [K17449]
  HDAC10 (102254335): histone deacetylase 10 [K18671; EC 3.5.1.98]

Name of this pathway: Alcoholism - Myotis brandtii (Brandt's bat)
KEGG pathway myb05034
Class: Human Diseases > Substance dependence

Alcoholism, also called dependence on alcohol (ethanol), is a chronic relapsing disorder that is progressive and has serious detrimental health outcomes. As one of the primary mediators of the rewarding effects of alcohol, dopaminergic ventral tegmental area (VTA) projections to the nucleus accumbens (NAc) have been identified. Acute exposure to alcohol stimulates dopamine release into the NAc, which activates D1 receptors, stimulating PKA signaling and subsequent CREB-mediated gene expression, whereas chronic alcohol exposure leads to an adaptive downregulation of this pathway, in particular of CREB function. The decreased CREB function in the NAc may promote the intake of drugs of abuse to achieve an increase in reward and thus may be involved in the regulation of positive affective states of addiction. PKA signaling also affects NMDA receptor activity and may play an important role in neuroadaptation in response to chronic alcohol exposure.
